Peptidoglycan recycling in Ramlibacter montanisoli

Class: Cell wall biogenesis. Proteins placed by automatic annotation (unreviewed entries).

Member: N-acetylmuramic acid 6-phosphate etherase (EC 4.2.1.126). Genes: murQ (HK415_10110, A0A849KAJ0)
  N-acetyl-D-muramate 6-phosphate + H2O = N-acetyl-D-glucosamine 6-phosphate + (R)-lactate [RHEA:26410]
Member: UDP-N-acetylmuramate L-alanyl-gamma-D-glutamyl-meso-2,6-diaminoheptanedioate ligase (EC 6.3.2.45). Genes: mpl (HK415_13980, A0A849K6M6)
  UDP-N-acetyl-alpha-D-muramate + L-alanyl-gamma-D-glutamyl-meso-2,6-diaminopimelate + ATP = UDP-N-acetyl-alpha-D-muramoyl-L-alanyl-gamma-D-glutamyl-meso-2,6-diaminopimelate + ADP + phosphate + H(+) [RHEA:29563]
